GMP biosynthesis in Lachancea fermentati

Class: Purine metabolism. Proteins placed by automatic annotation (unreviewed entries).

Sub-pathway: GMP from XMP (L-Gln route)
Step 1 of 1: GMP synthase (glutamine-hydrolyzing) (EC 6.3.5.2). Genes: LAFE_0E06150G (A0A1G4MD43)
  XMP + L-glutamine + ATP + H2O = GMP + L-glutamate + AMP + diphosphate + 2 H(+) [RHEA:11680]
